Pathway: Retinol metabolism - Frieseomelitta varia
KEGG pathway fvi00830
Organism: Frieseomelitta varia (Eukaryotes > Animals > Insects > Hymenoptera)
Derived from the reference map by orthology, which does not show that the pathway is active here.
Class: Metabolism > Metabolism of cofactors and vitamins

Reactions
  Retinoate => all-trans-Retinoyl-beta-glucuronide. Retinoate + UDP-glucuronate <=> all-trans-Retinoyl-beta-glucuronide + UDP (R02902, EC 2.4.1.17). Catalysed by glucuronosyltransferase: 122529470, 122529473, 122539027, 122532967, 122532968, 122532969, 122534382, 122534712, 122531679.
  11-cis-Retinol => 11-cis-Retinyl palmitate. Palmitoyl-CoA + 11-cis-Retinol <=> CoA + 11-cis-Retinyl palmitate (R08381, EC 2.3.1.76). Catalysed by diacylglycerol O-acyltransferase 1: mdy (122526912).
  9-cis-Retinol <=> 9-cis-Retinal. 9-cis-Retinol + NADP+ <=> 9-cis-Retinal + NADPH + H+ (R08383, EC 1.1.1.-). Catalysed by dehydrogenase/reductase SDR family member 4: 122538886; retinol dehydrogenase 12: 122537763.
  Retinol <=> Retinal. Retinol + NAD+ <=> Retinal + NADH + H+ (R02124, EC 1.1.1.1, 1.1.1.105). Catalysed by S-(hydroxymethyl)glutathione dehydrogenase / alcohol dehydrogenase: Fdh (122527583); all-trans-retinol dehydrogenase (NAD+): 122529532, 122529533, firl (122537711).
  Retinol => Retinyl ester. Acyl-CoA + Retinol <=> CoA + Retinyl ester (R02366, EC 2.3.1.76). Catalysed by diacylglycerol O-acyltransferase 1: mdy.
  Retinol <=> Retinyl palmitate. Palmitoyl-CoA + Retinol <=> CoA + Retinyl palmitate (R02367, EC 2.3.1.76). Catalysed by diacylglycerol O-acyltransferase 1: mdy.
  Retinol <=> Retinal. Retinol + NADP+ <=> Retinal + NADPH + H+ (R08379, EC 1.1.1.300). Catalysed by dehydrogenase/reductase SDR family member 4: 122538886; retinol dehydrogenase 12: 122537763; retinol dehydrogenase 13: 122538301.
